A KEGG organism pathway
Organism: Herpailurus yagouaroundi (jaguarundi) (Eukaryotes > Animals > Mammals > Carnivora)
Projected from a reference pathway through KEGG orthologs, so not all of it need apply to this organism.

Interactions and regulation (reference wiring, genes placed by orthology):
- MAP2K5 activates MAPK7 by phosphorylation.
- MAPK7 induces expression of PTGS2, MEF2C, JUN, CCND1, FOS and ELK1.
- OXT activates OXTR.
- OXTR activates 121013601 [GNAQ], 121019943 [GNAS]/121019944 [GNAS], GNAI2 group (GNAI2, GNAI3, GNAI1, GNAO1) and CACNA1C group (CACNA1C, CACNA1D, CACNA1F, CACNA1S, CACNB1, CACNB2, CACNB3, CACNB4, CACNA2D1, CACNA2D2, CACNA2D3, CACNA2D4, CACNG1, CACNG2, CACNG3, CACNG4, CACNG5, CACNG6, CACNG7, CACNG8).
- OXTR indirectly activates RHOA.
- 121013601 [GNAQ] activates HRAS/KRAS/NRAS and PLCB1 group (PLCB1, PLCB4, PLCB3, PLCB2).
- 121013601 [GNAQ] inhibits KCNJ2 group (KCNJ2, KCNJ12, KCNJ4, KCNJ14).
- HRAS/KRAS/NRAS activates RAF1.
- RAF1 activates MAP2K1/MAP2K2 by phosphorylation.
- MAP2K1/MAP2K2 activates MAPK3/MAPK1 by phosphorylation.
- MAPK3/MAPK1 activates PLA2G4A group (PLA2G4A, PLA2G4E, PLA2G4D, PLA2G4F, 121041554 [PLA2G4]) by phosphorylation.
- MAPK3/MAPK1 induces expression of PTGS2, MEF2C, JUN, CCND1, FOS and ELK1.
- PLA2G4A group activates Arachidonate.
- PLCB1 group activates Diacylglycerol and D-myo-Inositol 1,4,5-trisphosphate.
- D-myo-Inositol 1,4,5-trisphosphate activates ITPR1/ITPR2/ITPR3.
- Diacylglycerol activates PRKCA/PRKCB/PRKCG.
- PRKCA/PRKCB/PRKCG activates CD38 and EEF2K.
- PRKCA/PRKCB/PRKCG activates RAF1 by phosphorylation.
- CD38 activates Cyclic ADP-ribose.
- Cyclic ADP-ribose activates TRPM2 and RYR1/RYR2/RYR3.
- EEF2K inhibits EEF2 by phosphorylation.
- RHOA activates ROCK1/ROCK2.
- ROCK1/ROCK2 inhibits PPP1CC group (PPP1CC, PPP1CA, PPP1CB, PPP1R12A, PPP1R12B, PPP1R12C) by phosphorylation.
- PPP1CC group activates MYL6B/MYL6/MYL9 by dephosphorylation.
- GNAI2 group activates KCNJ3 group (KCNJ3, KCNJ6, KCNJ9, KCNJ5).
- GNAI2 group inhibits ADCY1 group (ADCY1, ADCY2, ADCY3, ADCY4, ADCY5, ADCY6, ADCY7, ADCY8, ADCY9).
- GNAI2 group indirectly activates PLCB1 group, PIK3CG/PIK3R5/PIK3R6 and SRC.
- ADCY1 group activates 3',5'-Cyclic AMP.
- 3',5'-Cyclic AMP activates PRKACA/PRKACB.
- PIK3CG/PIK3R5/PIK3R6 indirectly activates EGFR.
- EGFR indirectly activates MAPK3/MAPK1.
- MAPK3/MAPK1 induces expression of CDKN1A.
- PLCB1 group indirectly activates EGFR.
- SRC indirectly activates EGFR.
- 121019943 [GNAS]/121019944 [GNAS] activates ADCY1 group.
- Calcium cation activates PRKCA/PRKCB/PRKCG and CALM2 group (CALM2, CALM3, CALML6, CALM1, CALML4, 121014870 [CALM], 121014873 [CALM]).
- CALM2 group activates PPP3CA group (PPP3CA, PPP3CB, PPP3CC, PPP3R1, PPP3R2), CAMKK2, CAMK1G group (CAMK1G, CAMK1D, CAMK1, CAMK2B, CAMK2D, CAMK2G, CAMK2A, CAMK4) and MYLK2 group (MYLK2, MYLK4, MYLK, MYLK3).
- PPP3CA group activates NFATC1 group (NFATC1, NFATC2, NFATC3, NFATC4) by dephosphorylation.
- NFATC1 group induces expression of PTGS2, RGS2 and RCAN1.
- CAMK1G group activates NOS3.
- NOS3 activates Nitric oxide.
- Nitric oxide activates GUCY1A1 group (GUCY1A1, GUCY1A2, GUCY1B1, 121012924 [GUCY1B]).
- GUCY1A1 group activates 3',5'-Cyclic GMP.
- CAMKK2 activates PRKAA2 group (PRKAA2, PRKAA1, PRKAB1, PRKAB2, PRKAG2, PRKAG3, PRKAG1).
- MYLK2 group activates MYL6B/MYL6/MYL9 by phosphorylation.
- NPPA activates NPR1/NPR2.
- NPR1/NPR2 activates 3',5'-Cyclic GMP.
- ACTB/ACTG1 binds MYL6B/MYL6/MYL9.

Genes:
- MYLK2 (121012339): myosin light chain kinase 2, skeletal/cardiac muscle [K00907; EC 2.7.11.18]
- MYLK4 (121020417): myosin light chain kinase family member 4 isoform X1 [K00907; EC 2.7.11.18]
- MYLK (121036344): myosin light chain kinase, smooth muscle isoform X1 [K00907; EC 2.7.11.18]
- MYLK3 (121045237): myosin light chain kinase 3 isoform X1 [K00907; EC 2.7.11.18]
- CD38 (121038074): ADP-ribosyl cyclase/cyclic ADP-ribose hydrolase 1 isoform X1 [K01242; EC 3.2.2.6, 2.4.99.20]
- 121014870: calmodulin-like protein 3 [K02183]
- 121014873: calmodulin-like [K02183]
- CALM2 (121016318): calmodulin-2 [K02183]
- CALM3 (121018659): calmodulin-3 isoform X1 [K02183]
- CALML6 (121019338): calmodulin-like protein 6 [K02183]
- CALM1 (121032181): calmodulin-1 [K02183]
- CALML4 (121041895): LOW QUALITY PROTEIN: calmodulin-like protein 4 [K02183]
- PRKCA (121015308): protein kinase C alpha type isoform X1 [K02677; EC 2.7.11.13]
- HRAS (121022826): GTPase HRas isoform X1 [K02833]
- EEF2 (121021488): elongation factor 2 [K03234]
- OXTR (121041310): oxytocin receptor [K04229]
- PRKACA (121014090): LOW QUALITY PROTEIN: cAMP-dependent protein kinase catalytic subunit alpha [K04345; EC 2.7.11.11]
- PRKACB (121027378): cAMP-dependent protein kinase catalytic subunit beta isoform X1 [K04345; EC 2.7.11.11]
- PPP3CA (121031929): serine/threonine-protein phosphatase 2B catalytic subunit alpha isoform isoform X1 [K04348; EC 3.1.3.16]
- PPP3CB (121036791): serine/threonine-protein phosphatase 2B catalytic subunit beta isoform isoform X1 [K04348; EC 3.1.3.16]
- PPP3CC (121039877): serine/threonine-protein phosphatase 2B catalytic subunit gamma isoform isoform X1 [K04348; EC 3.1.3.16]
- EGFR (121017018): epidermal growth factor receptor [K04361; EC 2.7.10.1]
- RAF1 (121041241): RAF proto-oncogene serine/threonine-protein kinase isoform X1 [K04366; EC 2.7.11.1]
- MAP2K1 (121041863): dual specificity mitogen-activated protein kinase kinase 1 isoform X1 [K04368; EC 2.7.12.2]
- MAP2K2 (121021465): dual specificity mitogen-activated protein kinase kinase 2 isoform X1 [K04369; EC 2.7.12.2]
- MAPK3 (121022226): mitogen-activated protein kinase 3 [K04371; EC 2.7.11.24]
- MAPK1 (121023018): mitogen-activated protein kinase 1 [K04371; EC 2.7.11.24]
- ELK1 (121026171): ETS domain-containing protein Elk-1 [K04375]
- FOS (121032071): proto-oncogene c-Fos [K04379]
- NFATC1 (121033234): nuclear factor of activated T-cells, cytoplasmic 1 [K04446]
- JUN (121027214): transcription factor AP-1 [K04448]
- MEF2C (121013330): myocyte-specific enhancer factor 2C isoform X1 [K04454]
- MAP2K5 (121041887): dual specificity mitogen-activated protein kinase kinase 5 isoform X1 [K04463; EC 2.7.12.2]
- MAPK7 (121015826): mitogen-activated protein kinase 7 [K04464; EC 2.7.11.24]
- CCND1 (121023852): G1/S-specific cyclin-D1 isoform X1 [K04503]
- RHOA (121011198): transforming protein RhoA [K04513]
- ROCK1 (121033118): rho-associated protein kinase 1 isoform X1 [K04514; EC 2.7.11.39]
- CAMK2B (121016945): calcium/calmodulin-dependent protein kinase type II subunit beta isoform X1 [K04515; EC 2.7.11.17]
- CAMK2D (121030635): calcium/calmodulin-dependent protein kinase type II subunit delta isoform X1 [K04515; EC 2.7.11.17]
- CAMK2G (121036802): calcium/calmodulin-dependent protein kinase type II subunit gamma isoform X1 [K04515; EC 2.7.11.17]
- CAMK2A (121045049): calcium/calmodulin-dependent protein kinase type II subunit alpha isoform X1 [K04515; EC 2.7.11.17]
- GNAO1 (121045329): guanine nucleotide-binding protein G(o) subunit alpha [K04534]
- GNAI2 (121011233): guanine nucleotide-binding protein G(i) subunit alpha-2 [K04630]
- GNAI3 (121027636): guanine nucleotide-binding protein G(i) subunit alpha-3 [K04630]
- GNAI1 (121028803): guanine nucleotide-binding protein G(i) subunit alpha-1 [K04630]
- 121019943: guanine nucleotide-binding protein G(s) subunit alpha isoform X1 [K04632]
- 121019944: neuroendocrine secretory protein 55 [K04632]
- 121013601: guanine nucleotide-binding protein G(q) subunit alpha isoform X1 [K04634]
- CACNA1C (121022112): voltage-dependent L-type calcium channel subunit alpha-1C isoform X1 [K04850]
- CACNA1D (121016834): voltage-dependent L-type calcium channel subunit alpha-1D isoform X1 [K04851]
- CACNA1F (121026060): voltage-dependent L-type calcium channel subunit alpha-1F isoform X1 [K04853]
- CACNA1S (121021720): voltage-dependent L-type calcium channel subunit alpha-1S isoform X1 [K04857]
- CACNA2D1 (121028792): voltage-dependent calcium channel subunit alpha-2/delta-1 isoform X1 [K04858]
- CACNA2D2 (121011239): voltage-dependent calcium channel subunit alpha-2/delta-2 isoform X1 [K04859]
- CACNA2D3 (121016729): voltage-dependent calcium channel subunit alpha-2/delta-3 [K04860]
- CACNA2D4 (121022070): voltage-dependent calcium channel subunit alpha-2/delta-4 isoform X1 [K04861]
- CACNB1 (121044899): voltage-dependent L-type calcium channel subunit beta-1 isoform X1 [K04862]
- CACNB2 (121014746): voltage-dependent L-type calcium channel subunit beta-2 isoform X1 [K04863]
- CACNB3 (121038645): voltage-dependent L-type calcium channel subunit beta-3 isoform X1 [K04864]
- CACNB4 (121030560): voltage-dependent L-type calcium channel subunit beta-4 isoform X1 [K04865]
- CACNG1 (121015303): voltage-dependent calcium channel gamma-1 subunit [K04866]
- CACNG2 (121040410): voltage-dependent calcium channel gamma-2 subunit [K04867]
- CACNG3 (121019368): voltage-dependent calcium channel gamma-3 subunit isoform X1 [K04868]
- CACNG4 (121015305): voltage-dependent calcium channel gamma-4 subunit isoform X1 [K04869]
- CACNG5 (121015306): voltage-dependent calcium channel gamma-5 subunit [K04870]
- CACNG6 (121018831): voltage-dependent calcium channel gamma-6 subunit [K04871]
- CACNG7 (121018828): voltage-dependent calcium channel gamma-7 subunit isoform X1 [K04872]
- CACNG8 (121018830): voltage-dependent calcium channel gamma-8 subunit [K04873]
- ITPR1 (121041326): inositol 1,4,5-trisphosphate receptor type 1 isoform X1 [K04958]
- ITPR2 (121038795): inositol 1,4,5-trisphosphate receptor type 2 isoform X1 [K04959]
- ITPR3 (121029298): inositol 1,4,5-trisphosphate receptor type 3 isoform X1 [K04960]
- RYR1 (121011339): ryanodine receptor 1 [K04961]
- RYR2 (121023156): ryanodine receptor 2 isoform X1 [K04962]
- RYR3 (121041441): ryanodine receptor 3 [K04963]
- TRPM2 (121035871): transient receptor potential cation channel subfamily M member 2 [K04977; EC 3.6.1.13]
- KCNJ2 (121015354): inward rectifier potassium channel 2 [K04996]
- KCNJ3 (121030576): G protein-activated inward rectifier potassium channel 1 isoform X1 [K04997]
- KCNJ4 (121040347): inward rectifier potassium channel 4 [K04998]
- KCNJ5 (121035634): G protein-activated inward rectifier potassium channel 4 [K04999]
- KCNJ6 (121035941): G protein-activated inward rectifier potassium channel 2 [K05000]
- KCNJ9 (121015443): G protein-activated inward rectifier potassium channel 3 [K05002]
- KCNJ12 (121015777): ATP-sensitive inward rectifier potassium channel 12 isoform X1 [K05005]
- KCNJ14 (121018718): ATP-sensitive inward rectifier potassium channel 14 [K05007]
- OXT (121012424): oxytocin-neurophysin 1 [K05243]
- ACTB (121017536): actin, cytoplasmic 1 [K05692]
- ACTG1 (121018052): actin, cytoplasmic 2 [K05692]
- SRC (121012223): proto-oncogene tyrosine-protein kinase Src isoform X1 [K05704; EC 2.7.10.2]
- PLCB1 (121012476): 1-phosphatidylinositol 4,5-bisphosphate phosphodiesterase beta-1 isoform X1 [K05858; EC 3.1.4.11]
- PLCB4 (121012479): 1-phosphatidylinositol 4,5-bisphosphate phosphodiesterase beta-4 isoform X1 [K05858; EC 3.1.4.11]
- PLCB3 (121023937): 1-phosphatidylinositol 4,5-bisphosphate phosphodiesterase beta-3 isoform X1 [K05858; EC 3.1.4.11]
- PLCB2 (121041495): 1-phosphatidylinositol 4,5-bisphosphate phosphodiesterase beta-2 isoform X1 [K05858; EC 3.1.4.11]
- CAMK4 (121012085): calcium/calmodulin-dependent protein kinase type IV isoform X1 [K05869; EC 2.7.11.17]
- PPP3R1 (121019078): calcineurin subunit B type 1 isoform X1 [K06268]
- PPP3R2 (121034769): calcineurin subunit B type 2 [K06268]
- PPP1CC (121010340): serine/threonine-protein phosphatase PP1-gamma catalytic subunit [K06269; EC 3.1.3.16]
- PPP1CA (121023688): serine/threonine-protein phosphatase PP1-alpha catalytic subunit [K06269; EC 3.1.3.16]
- PPP1CB (121044291): serine/threonine-protein phosphatase PP1-beta catalytic subunit [K06269; EC 3.1.3.16]
- PPP1R12A (121040701): protein phosphatase 1 regulatory subunit 12A isoform X1 [K06270]
- CDKN1A (121029363): cyclin-dependent kinase inhibitor 1 [K06625]
- PRKAA2 (121027198): 5'-AMP-activated protein kinase catalytic subunit alpha-2 [K07198; EC 2.7.11.31]
- PRKAA1 (121043998): 5'-AMP-activated protein kinase catalytic subunit alpha-1 isoform X1 [K07198; EC 2.7.11.31]
- PRKAB1 (121010247): 5'-AMP-activated protein kinase subunit beta-1 [K07199]
- PRKAB2 (121021821): 5'-AMP-activated protein kinase subunit beta-2 isoform X1 [K07199]
- PRKAG2 (121022970): 5'-AMP-activated protein kinase subunit gamma-2 isoform X1 [K07200]
- PRKAG3 (121031080): 5'-AMP-activated protein kinase subunit gamma-3 isoform X1 [K07200]
- PRKAG1 (121038634): 5'-AMP-activated protein kinase subunit gamma-1 isoform X1 [K07200]
- CAMKK2 (121010458): calcium/calmodulin-dependent protein kinase kinase 2 isoform X1 [K07359; EC 2.7.11.17]
- KRAS (121038809): GTPase KRas isoform X1 [K07827]
- NRAS (121027738): GTPase NRas [K07828]
- ADCY1 (121016977): adenylate cyclase type 1 [K08041; EC 4.6.1.1]
- ADCY2 (121042416): adenylate cyclase type 2 isoform X1 [K08042; EC 4.6.1.1]
- ADCY3 (121044199): adenylate cyclase type 3 isoform X1 [K08043; EC 4.6.1.1]
- ADCY4 (121031569): adenylate cyclase type 4 isoform X1 [K08044; EC 4.6.1.1]
- ADCY5 (121036524): adenylate cyclase type 5 [K08045; EC 4.6.1.1]
- ADCY6 (121038647): adenylate cyclase type 6 isoform X1 [K08046; EC 4.6.1.1]
- ADCY7 (121045271): adenylate cyclase type 7 isoform X1 [K08047; EC 4.6.1.1]
- ADCY8 (121042990): adenylate cyclase type 8 isoform X1 [K08048; EC 4.6.1.1]
- ADCY9 (121019600): adenylate cyclase type 9 [K08049; EC 4.6.1.1]
- EEF2K (121019400): eukaryotic elongation factor 2 kinase [K08292; EC 2.7.11.20]
- CAMK1G (121011720): calcium/calmodulin-dependent protein kinase type 1G isoform X1 [K08794; EC 2.7.11.17]
- CAMK1D (121014811): calcium/calmodulin-dependent protein kinase type 1D isoform X1 [K08794; EC 2.7.11.17]
- CAMK1 (121041290): calcium/calmodulin-dependent protein kinase type 1 isoform X1 [K08794; EC 2.7.11.17]
- PTGS2 (121011859): prostaglandin G/H synthase 2 [K11987; EC 1.14.99.1]
- GUCY1A1 (121028162): guanylate cyclase soluble subunit alpha-1 [K12318; EC 4.6.1.2]
- GUCY1A2 (121035306): guanylate cyclase soluble subunit alpha-2 [K12318; EC 4.6.1.2]
- 121012924: guanylate cyclase soluble subunit beta [K12319; EC 4.6.1.2]
- GUCY1B1 (121028143): guanylate cyclase soluble subunit beta-1 isoform X1 [K12319; EC 4.6.1.2]
- NPR1 (121015696): atrial natriuretic peptide receptor 1 isoform X1 [K12323; EC 4.6.1.2]
- NPR2 (121034652): atrial natriuretic peptide receptor 2 isoform X1 [K12324; EC 4.6.1.2]
- PPP1R12B (121021683): protein phosphatase 1 regulatory subunit 12B isoform X1 [K12329]
- NPPA (121018096): natriuretic peptides A [K12334]
- MYL6B (121040939): myosin light chain 6B [K12751]
- MYL6 (121040940): myosin light polypeptide 6 isoform X1 [K12751]
- MYL9 (121012246): myosin regulatory light polypeptide 9 isoform X1 [K12755]
- NOS3 (121022952): nitric oxide synthase, endothelial isoform X1 [K13242; EC 1.14.13.39]
- PLA2G4A (121011861): cytosolic phospholipase A2 isoform X1 [K16342; EC 3.1.1.4]
- 121041554: cytosolic phospholipase A2 [K16342; EC 3.1.1.4]
- PLA2G4E (121041557): cytosolic phospholipase A2 epsilon isoform X1 [K16342; EC 3.1.1.4]
- PLA2G4D (121041559): cytosolic phospholipase A2 delta [K16342; EC 3.1.1.4]
- PLA2G4F (121041561): cytosolic phospholipase A2 zeta isoform X1 [K16342; EC 3.1.1.4]
- NFATC2 (121019973): nuclear factor of activated T-cells, cytoplasmic 2 isoform X1 [K17332]
- NFATC3 (121045484): nuclear factor of activated T-cells, cytoplasmic 3 isoform X4 [K17333]
- NFATC4 (121031578): nuclear factor of activated T-cells, cytoplasmic 4 [K17334]
- ROCK2 (121044101): rho-associated protein kinase 2 isoform X1 [K17388; EC 2.7.11.39]
- PPP1R12C (121023384): protein phosphatase 1 regulatory subunit 12C [K17457]
- RCAN1 (121035966): calcipressin-1 isoform X1 [K17901]
- RGS2 (121016173): regulator of G-protein signaling 2 [K18154]
- PRKCB (121019369): protein kinase C beta type isoform X1 [K19662; EC 2.7.11.13]
- PRKCG (121018827): protein kinase C gamma type isoform X1 [K19663; EC 2.7.11.13]
- PIK3CG (121028875): phosphatidylinositol 4,5-bisphosphate 3-kinase catalytic subunit gamma isoform isoform X1 [K21289; EC 2.7.1.153]
- PIK3R5 (121015920): phosphoinositide 3-kinase regulatory subunit 5 isoform X1 [K21290]
- PIK3R6 (121015922): phosphoinositide 3-kinase regulatory subunit 6 isoform X1 [K21290]

Name of this pathway: Oxytocin signaling pathway - Herpailurus yagouaroundi (jaguarundi)
KEGG pathway pyu04921
Class: Organismal Systems > Endocrine system
